Folate transport and metabolism - Pectobacterium sinaloense
KEGG pathway psia04981
Organism: Pectobacterium sinaloense (Prokaryotes > Bacteria > Enterobacteria > Pectobacterium)
The steps and any description are KEGG's general ones. This genome's genes are matched to them by orthology.
Only part of this genome's gene assignments is listed here.
Class: Organismal Systems > Digestive system

## Genes
* folA (ACSJGL_00695): dihydrofolate reductase [K00287; EC 1.5.1.3]
* mmuM (ACSJGL_10795): homocysteine S-methyltransferase [K00547; EC 2.1.1.10]
